Organism: Hankyongella ginsenosidimutans. Proteins placed by automatic annotation (unreviewed entries).

Member: molybdopterin synthase (EC 2.8.1.12). Genes: E6W36_13715 (A0A4D7CA81)
  2 [molybdopterin-synthase sulfur-carrier protein]-C-terminal-Gly-aminoethanethioate + cyclic pyranopterin phosphate + H2O = molybdopterin + 2 [molybdopterin-synthase sulfur-carrier protein]-C-terminal Gly-Gly + 2 H(+) [RHEA:26333]
Other members. Genes: moaD (E6W36_13720, A0A4D7C8E3), moaB (E6W36_14835, A0A4D7C9A5), moaB (E6W36_12705, A0A4D7CA44), moaC (E6W36_14830, A0A4D7CAD3)

Pathway: molybdopterin biosynthesis (cofactor biosynthesis) in Hankyongella ginsenosidimutans.
